Porphyrin metabolism - Enterobacter chuandaensis
KEGG pathway echu00860
Organism: Enterobacter chuandaensis (Prokaryotes > Bacteria > Enterobacteria > Enterobacter)
The steps and any description are KEGG's general ones. This genome's genes are matched to them by orthology.
Only part of this genome's gene assignments is listed here.
Class: Metabolism > Metabolism of cofactors and vitamins

Porphyrins are a group of chemical compounds with the backbone ring structure consisting of four linked pyrrole units. Metal complexes of porphyrins, as well as those of corrinoids with the one-carbon shorter ring structure, play important biological roles. They include iron-containing heme, magnesium-containing chlorophyll, nickel-containing coenzyme F430 and cobalt-containing cobamide (such as vitamin B12 coenzyme) as shown in this map.

Heme biosynthesis, plants and bacteria, glutamate => heme (module M00121, complete in this genome)
1) L-Glutamate => L-Glutamyl-tRNA(Glu). tRNA(Glu) + L-Glutamate + ATP <=> L-Glutamyl-tRNA(Glu) + Diphosphate + AMP (R05578, EC 6.1.1.17). Catalysed by glutamyl-tRNA synthetase: gltX (RQP59_17060).
2) L-Glutamyl-tRNA(Glu) => (S)-4-Amino-5-oxopentanoate. L-Glutamyl-tRNA(Glu) + NADPH + H+ <=> (S)-4-Amino-5-oxopentanoate + tRNA(Glu) + NADP+ (R04109, EC 1.2.1.70). Catalysed by glutamyl-tRNA reductase: hemA (RQP59_11410).
3) (S)-4-Amino-5-oxopentanoate => 5-Aminolevulinate. 5-Aminolevulinate <=> (S)-4-Amino-5-oxopentanoate (R02272, EC 5.4.3.8). Catalysed by glutamate-1-semialdehyde 2,1-aminomutase: hemL (RQP59_04465).
4) 5-Aminolevulinate => Porphobilinogen. 2 5-Aminolevulinate <=> Porphobilinogen + 2 H2O (R00036, EC 4.2.1.24). Catalysed by porphobilinogen synthase: hemB (RQP59_04990).
5) Porphobilinogen => Hydroxymethylbilane. 4 Porphobilinogen + H2O <=> Hydroxymethylbilane + 4 Ammonia (R00084, EC 2.5.1.61). Catalysed by hydroxymethylbilane synthase: hemC (RQP59_22785).
6) Hydroxymethylbilane => Uroporphyrinogen III. Hydroxymethylbilane <=> Uroporphyrinogen III + H2O (R03165, EC 4.2.1.75). Catalysed by uroporphyrinogen-III synthase: hemD (RQP59_22790).
7) Uroporphyrinogen III => Coproporphyrinogen III. Uroporphyrinogen III <=> Coproporphyrinogen III + 4 CO2 (R03197, EC 4.1.1.37). Catalysed by uroporphyrinogen decarboxylase: hemE (RQP59_01125).
8) Coproporphyrinogen III => Protoporphyrinogen IX. Coproporphyrinogen III + Oxygen <=> Protoporphyrinogen IX + 2 CO2 + 2 H2O (R03220, EC 1.3.3.3). Catalysed by coproporphyrinogen III oxidase: hemF (RQP59_17215). Alternatively: Coproporphyrinogen III + 2 S-Adenosyl-L-methionine <=> Protoporphyrinogen IX + 2 CO2 + 2 L-Methionine + 2 5'-Deoxyadenosine (R06895, EC 1.3.98.3). Catalysed by oxygen-independent coproporphyrinogen III oxidase: hemN (RQP59_23450).
9) Protoporphyrinogen IX => Protoporphyrin. Protoporphyrinogen IX + 3 Quinone <=> Protoporphyrin + 3 Hydroquinone (R09489, EC 1.3.5.3). Catalysed by menaquinone-dependent protoporphyrinogen oxidase: hemG (RQP59_22585).
10) Protoporphyrin => Heme. Protoporphyrin + Fe2+ <=> Heme + 2 H+ (R00310, EC 4.98.1.1). Catalysed by protoporphyrin/coproporphyrin ferrochelatase: hemH (RQP59_05580).

Siroheme biosynthesis, glutamyl-tRNA => siroheme (module M00846, complete in this genome)
1) L-Glutamyl-tRNA(Glu) => (S)-4-Amino-5-oxopentanoate. Reaction R04109 (hemA), as in step 2 of module M00121.
2) (S)-4-Amino-5-oxopentanoate => 5-Aminolevulinate. Reaction R02272 (hemL), as in step 3 of module M00121.
3) 5-Aminolevulinate => Porphobilinogen. Reaction R00036 (hemB), as in step 4 of module M00121.
4) Porphobilinogen => Hydroxymethylbilane. Reaction R00084 (hemC), as in step 5 of module M00121.
5) Hydroxymethylbilane => Uroporphyrinogen III. Reaction R03165 (hemD), as in step 6 of module M00121.
6) Uroporphyrinogen III => Precorrin 2. 2 S-Adenosyl-L-methionine + Uroporphyrinogen III <=> 2 S-Adenosyl-L-homocysteine + Precorrin 2 (R03194, EC 2.1.1.107). Catalysed by uroporphyrin-III C-methyltransferase / precorrin-2 dehydrogenase / sirohydrochlorin ferrochelatase: cysG (RQP59_18690), cysG (RQP59_21815); uroporphyrin-III C-methyltransferase: hemX (RQP59_22795).
7) Precorrin 2 => Sirohydrochlorin. Precorrin 2 + NAD+ <=> Sirohydrochlorin + NADH + H+ (R03947, EC 1.3.1.76). Catalysed by uroporphyrin-III C-methyltransferase / precorrin-2 dehydrogenase / sirohydrochlorin ferrochelatase: cysG.
8) Sirohydrochlorin => Siroheme. Siroheme + 2 H+ <=> Fe2+ + Sirohydrochlorin (R02864, EC 4.99.1.4). Catalysed by uroporphyrin-III C-methyltransferase / precorrin-2 dehydrogenase / sirohydrochlorin ferrochelatase: cysG.

Further reactions
Cob(II)yrinate a,c diamide => Adenosyl cobyrinate a,c diamide. 2 ATP + 2 Cob(II)yrinate a,c diamide + [Reduced NADPH---hemoprotein reductase] <=> 2 Triphosphate + 2 Adenosyl cobyrinate a,c diamide + [Oxidized NADPH---hemoprotein reductase] (R12184, EC 2.5.1.17). Catalysed by cob(I)alamin adenosyltransferase: cobO (RQP59_11745).
Coproporphyrin III => Fe-coproporphyrin III. Fe-coproporphyrin III + 2 H+ <=> Coproporphyrin III + Fe2+ (R11329, EC 4.99.1.9). Catalysed by protoporphyrin/coproporphyrin ferrochelatase: hemH.
Cob(I)yrinate a,c diamide => Adenosyl cobyrinate a,c diamide. Cob(I)yrinate a,c diamide + ATP <=> Adenosyl cobyrinate a,c diamide + Triphosphate (R05220, EC 2.5.1.17). Catalysed by cob(I)alamin adenosyltransferase: cobO.
Uroporphyrinogen I => Coproporphyrinogen I. Uroporphyrinogen I <=> Coproporphyrinogen I + 4 CO2 (R04972, EC 4.1.1.37). Catalysed by uroporphyrinogen decarboxylase: hemE.
Fe2+ => Fe3+. Oxygen + 4 Fe2+ + 4 H+ <=> 4 Fe3+ + 2 H2O (R00078, EC 1.16.3.1). Catalysed by bacterioferritin: bfr (RQP59_21660).
Heme => Heme O. Heme + H2O + trans,trans-Farnesyl diphosphate <=> Heme O + Diphosphate (R07411, EC 2.5.1.141). Catalysed by heme o synthase: cyoE (RQP59_05275).
Cob(I)alamin => Cobamide coenzyme. ATP + Cob(I)alamin <=> Triphosphate + Cobamide coenzyme (R01492, EC 2.5.1.17). Catalysed by cob(I)alamin adenosyltransferase: cobO.
Cobinamide => Adenosyl cobinamide. ATP + Cobinamide <=> Triphosphate + Adenosyl cobinamide (R07268, EC 2.5.1.17). Catalysed by cob(I)alamin adenosyltransferase: cobO.

Modules complete in this genome
Heme biosynthesis, plants and bacteria, glutamate => heme (M00121)
Siroheme biosynthesis, glutamyl-tRNA => siroheme (M00846)
